Organism: Ophiocordyceps unilateralis. Proteins placed by automatic annotation (unreviewed entries).

Sub-pathway: myo-inositol from D-glucose 6-phosphate
Step 1 of 2: inositol-3-phosphate synthase (EC 5.5.1.4). Genes: XA68_13991 (A0A2A9PBE5)
  D-glucose 6-phosphate = 1D-myo-inositol 3-phosphate [RHEA:10716]

Pathway: myo-inositol biosynthesis (polyol metabolism) in Ophiocordyceps unilateralis.
